MapMan bin: RNA biosynthesis > organelle machinery > RNA polymerase activities > plastid-encoded RNA polymerase (PEP) complex > essential co-factor components > component PAP2/TAC2
Species: Zostera marina
Database: MapMan bin assignment (PLAZA 5.0)
Identifier: 15.6.1.2.2.2
Parent bin: RNA biosynthesis > organelle machinery > RNA polymerase activities > plastid-encoded RNA polymerase (PEP) complex > essential co-factor components

Genes assigned to this bin (1):
- Zosma03g04190
